# Do006292.1 targets

Organism: Dichanthelium oligosanthes
Source: PlantRegMap
Method: promoter scan with the factor's binding motif, no further support

Genes with the motif in their promoter (302):
Do020687.1, Do025682.1, Do000659.1, Do013768.1, Do002902.1, Do005838.1, Do024079.1, Do006680.1, Do015074.1, Do015737.1, Do024317.1, Do027527.1, Do017852.1, Do013840.1, Do026276.1, Do000360.1, Do027499.1, Do011985.1, Do022120.1, Do029234.1, Do002382.1, Do025189.1, Do001563.1, Do019233.1, Do009580.1,
Do023102.1, Do010432.1, Do002527.1, Do011039.1, Do003514.1, Do011328.1, Do022508.1, Do017329.1, Do014796.1, Do002105.1, Do004152.1, Do018628.1, Do027546.1, Do025685.1, Do011728.1, Do015781.1, Do012735.1, Do019500.1, Do016810.1, Do025182.1, Do016636.1, Do028136.1, Do011962.1, Do024680.1, Do011297.1,
Do006596.1, Do012522.1, Do021386.1, Do001056.1, Do007948.1, Do012253.1, Do004579.1, Do028702.1, Do014698.1, Do028100.1, Do024773.1, Do019140.1, Do011222.1, Do007719.1, Do020299.1, Do027016.1, Do022836.1, Do024567.1, Do008650.1, Do023157.1, Do004983.1, Do014879.1, Do022151.1, Do025599.1, Do001937.1,
Do007849.1, Do012606.1, Do001913.1, Do027097.1, Do026766.1, Do003456.1, Do024351.1, Do001252.1, Do005090.1, Do023760.1, Do015864.1, Do017613.1, Do016861.1, Do026414.1, Do001858.1, Do011901.1, Do026135.1, Do029662.1, Do002434.1, Do006717.1, Do020283.1, Do026864.1, Do013291.1, Do000029.1, Do007911.1,
Do021298.1, Do021559.1, Do001990.1, Do019701.1, Do026439.1, Do006366.1, Do023837.1, Do028369.1, Do008090.1, Do010373.1, Do005761.1, Do017295.1, Do026690.1, Do019457.1, Do007707.1, Do027217.1, Do004897.1, Do022724.1, Do009568.1, Do024482.1, Do026608.1, Do027501.1, Do000192.1, Do024127.1, Do012922.1,
Do029188.1, Do021725.1, Do017084.1, Do015730.1, Do015100.1, Do009845.1, Do017383.1, Do018688.1, Do011519.1, Do015761.1, Do001395.1, Do020032.1, Do011180.1, Do002005.1, Do025148.1, Do028353.1, Do018776.1, Do006118.1, Do028714.1, Do019794.1, Do002906.1, Do011319.1, Do029663.1, Do025159.1, Do019832.1,
Do030038.1, Do008234.1, Do000366.1, Do017013.1, Do022932.1, Do012534.1, Do010712.1, Do020551.1, Do021883.1, Do009674.1, Do004116.1, Do004155.1, Do013316.1, Do005252.1, Do018699.1, Do028311.1, Do025181.1, Do016326.1, Do006559.1, Do002094.1, Do026279.1, Do023017.1, Do001855.1, Do015098.1, Do007438.1,
Do023628.1, Do001366.1, Do014793.1, Do020945.1, Do026347.1, Do027681.1, Do024052.1, Do005087.1, Do027694.1, Do019266.1, Do013178.1, Do000267.1, Do004300.1, Do004412.1, Do010735.1, Do021914.1, Do017508.1, Do028680.1, Do022039.1, Do006585.1, Do007561.1, Do000160.1, Do004783.1, Do005911.1, Do023332.1,
Do003213.1, Do014173.1, Do025019.1, Do007083.1, Do023788.1, Do025471.1, Do007491.1, Do015466.1, Do027526.1, Do015566.1, Do023838.1, Do008698.1, Do017753.1, Do025792.1, Do027415.1, Do023402.1, Do010772.1, Do010834.1, Do022861.1, Do009785.1, Do002861.1, Do016660.1, Do012841.1, Do004318.1, Do008963.1,
Do025851.1, Do001548.1, Do022148.1, Do019896.1, Do005929.1, Do007178.1, Do024168.1, Do022277.1, Do001227.1, Do022094.1, Do027357.1, Do020271.1, Do008373.1, Do002238.1, Do011464.1, Do018455.1, Do005649.1, Do000759.1, Do018465.1, Do026035.1, Do019695.1, Do024464.1, Do005105.1, Do003942.1, Do016826.1,
Do005913.1, Do019239.1, Do006857.1, Do028448.1, Do020821.1, Do004849.1, Do003982.1, Do011298.1, Do010282.1, Do004208.1, Do021618.1, Do025588.1, Do021408.1, Do023542.1, Do004765.1, Do010836.1, Do000340.1, Do008276.1, Do029274.1, Do028710.1, Do006810.1, Do024363.1, Do029785.1, Do010607.1, Do028961.1,
Do024056.1, Do003655.1, Do019738.1, Do027891.1, Do015418.1, Do006736.1, Do006963.1, Do028097.1, Do019886.1, Do005754.1, Do018923.1, Do023374.1, Do020619.1, Do024179.1, Do023922.1, Do002849.1, Do005288.1, Do007255.1, Do017244.1, Do007782.1, Do028658.1, Do017019.1, Do024064.1, Do018830.1, Do020107.1,
Do025259.1, Do022650.1
